Organism: Pseudomonas laurylsulfatiphila. Proteins placed by automatic annotation (unreviewed entries).

Sub-pathway: spermidine from putrescine
Step 1 of 1: spermidine synthase (EC 2.5.1.16). Genes: speE (CD175_16770, A0A2S6FKE3)
  S-adenosyl 3-(methylsulfanyl)propylamine + putrescine = S-methyl-5'-thioadenosine + spermidine + H(+) [RHEA:12721]

Pathway: spermidine biosynthesis (amine and polyamine biosynthesis) in Pseudomonas laurylsulfatiphila.
